EMBL GEMs Aliivibrio wodanis: Inorganic Ion Transport and Metabolism
Organism: Aliivibrio wodanis
48 reactions and 38 genes.
The model file names no subsystems; reactions are grouped by the subsystem or pathway that their identifiers have in BiGG, VMH, KEGG or MetaCyc, so a group may be only a fragment of its pathway.

- Arsenate + 2 Reduced glutathione => Arsenite + Oxidized glutathione + H2O in the cytosol. Arsenate reductase (EC 1.20.4.1), encoded by arsC [WP_045102698_1].
- Calcium [cytosol] + Sodium [periplasm] <=> Sodium [cytosol] + Calcium [periplasm]. Calcium / sodium antiporter (1:1), encoded by AWOD_RS11840 [WP_045102920_1].
- H+ [cytosol] + 2 Chloride [periplasm] => 2 Chloride [cytosol] + H+ [periplasm]. Chloride transport out via proton antiport (2:1) (periplasm), encoded by AWOD_RS00160 [WP_045100853_1] or AWOD_RS09930 [WP_045102581_1].
- ATP [cytosol] + Co2+ [cytosol] + H2O [cytosol] => ADP [cytosol] + H+ [cytosol] + Phosphate [cytosol] + Co2+ [periplasm]. Cobalt (Co+2) ABC transporter (periplasm), encoded by zntA [WP_045102297_1].
- Co2+ [cytosol] + H+ [periplasm] => H+ [cytosol] + Co2+ [periplasm]. Cobalt (Co+2) transport out via proton antiport (periplasm), encoded by AWOD_RS01305 [WP_045101064_1].
- Hydrogen cyanide + Thiosulfate => H+ + Sulfite + Thiocyanate in the periplasm. Cyanide sulfurtransferase (periplasmic) (EC 2.8.1.1), encoded by AWOD_RS14730 [WP_045103551_1].
- H+ [periplasm] + 2-3-dihydroxybenzoylserine trimer-Fe-III [extracellular space] => H+ [cytosol] + 2-3-dihydroxybenzoylserine trimer-Fe-III [periplasm]. 23dhbsz3  Fe III import, no gene assigned.
- ATP [cytosol] + H2O [cytosol] + 2-3-dihydroxybenzoylserine trimer-Fe-III [periplasm] => ADP [cytosol] + H+ [cytosol] + Phosphate [cytosol] + 2-3-dihydroxybenzoylserine trimer-Fe-III [cytosol]. 23dhbsz3 Fe III transport via ABC system periplasm, no gene assigned.
- Reduced riboflavin + 2 2-3-dihydroxybenzoylserine trimer-Fe-III => 2 Fe2+ + 2 H+ + Riboflavin + 2 2-3-dihydroxybenzoylserine trimer in the cytosol. Fe3dhbzs3 Fe III reduction and offloading, no gene assigned.
- H2O + 2-3-dihydroxybenzoylserine trimer => 2,3-dihydroxybenzoylserine + 2-3-dihydroxybenzoylserine dimer in the cytosol. 23DHBS polymer hydrolase, no gene assigned.
- H2O + 2-3-dihydroxybenzoylserine dimer => 2 2,3-dihydroxybenzoylserine in the cytosol. 23DHBS polymer hydrolase, no gene assigned.
- Fe2+ [cytosol] + H+ [periplasm] => H+ [cytosol] + Fe2+ [periplasm]. Iron (Fe+2) transport out via proton antiport (periplasm), encoded by AWOD_RS01305 [WP_045101064_1].
- ATP [cytosol] + H2O [cytosol] + Fe2+ [periplasm] => ADP [cytosol] + Fe2+ [cytosol] + H+ [cytosol] + Phosphate [cytosol]. Iron (II) transport via ABC system (periplasm), encoded by AWOD_RS04210 [WP_045101570_1] or AWOD_RS05570 [WP_045101813_1].
- ATP [cytosol] + H2O [cytosol] + Fe3+ [periplasm] => ADP [cytosol] + Fe3+ [cytosol] + H+ [cytosol] + Phosphate [cytosol]. Iron (III) transport via ABC system (periplasm to cytoplasm) (EC 3.6.3.30), encoded by AWOD_RS02285 [WP_045101237_1] and AWOD_RS02290 [WP_045101238_1] and AWOD_RS20085 [WP_045104440_1].
- ATP [cytosol] + H2O [cytosol] + Fe(III)dicitrate [periplasm] => ADP [cytosol] + 2 Citrate [cytosol] + Fe3+ [cytosol] + H+ [cytosol] + Phosphate [cytosol]. Iron transport from ferric-dicitrate via ABC system (periplasm), encoded by AWOD_RS07985 [WP_045102240_1] and fecD [WP_045102241_1] and AWOD_RS07995 [WP_045102242_1] and fecB [WP_045102243_1].
- ATP [cytosol] + H2O [cytosol] + Fe-enterobactin [periplasm] => ADP [cytosol] + Fe-enterobactin [cytosol] + H+ [cytosol] + Phosphate [cytosol]. Fe-enterobactin transport via ABC system (periplasm) (EC 3.6.3.34), no gene assigned.
- 2 Fe-enterobactin + Reduced riboflavin => 2 Enterochelin + 2 Fe2+ + 2 H+ + Riboflavin in the cytosol. Fe-enterobactin reduction (Fe(III)-unloading), no gene assigned.
- Enterochelin [periplasm] + H+ [periplasm] => H+ [cytosol] + Enterochelin [extracellular space]. Enterochelin transport (secretion periplasm), encoded by AWOD_RS01865 [WP_045101163_1].
- ATP [cytosol] + H2O [cytosol] + Hg2+ [cytosol] => ADP [cytosol] + H+ [cytosol] + Phosphate [cytosol] + Hg2+ [periplasm]. Mercury (Hg+2) ABC transporter (periplasm), encoded by zntA [WP_045102297_1].
- Hg2+ [cytosol] + H+ [periplasm] => H+ [cytosol] + Hg2+ [periplasm]. Mercury (Hg+2) transport out via proton antiport (periplasm), encoded by AWOD_RS01305 [WP_045101064_1].
- ATP [cytosol] + H2O [cytosol] + Magnesium [periplasm] => ADP [cytosol] + H+ [cytosol] + Magnesium [cytosol] + Phosphate [cytosol]. Magnesium (Mg+2) ABC transporter (ubtake, periplasm) (EC 3.6.3.2), encoded by AWOD_RS11000 [WP_080889815_1].
- Mn2+ [cytosol] + H+ [periplasm] => H+ [cytosol] + Mn2+ [periplasm]. Manganese (Mn+2) transport out via proton antiport (periplasm), encoded by AWOD_RS01305 [WP_045101064_1].
- ATP [cytosol] + H2O [cytosol] + Molybdate [periplasm] => ADP [cytosol] + H+ [cytosol] + Molybdate [cytosol] + Phosphate [cytosol]. Molybdate transport via ABC system (periplasm) (EC 3.6.3.29), encoded by AWOD_RS15255 [WP_045103638_1] and modB [WP_045103639_1] and modC [WP_045103640_1].
- Nitrous oxide [periplasm] <=> Nitrous oxide [cytosol]. Nitrious oxide transport (diffusion), spontaneous (no gene).
- 2 Sodium [cytosol] + 3 H+ [periplasm] => 3 H+ [cytosol] + 2 Sodium [periplasm]. Sodium proton antiporter (H:NA is 1.5) (periplasm), encoded by AWOD_RS09070 [WP_045102424_1].
- Sodium [cytosol] + 2 H+ [periplasm] => 2 H+ [cytosol] + Sodium [periplasm]. Sodium proton antiporter (H:NA is 2) (periplasm), encoded by nhaA [WP_045101633_1].
- Sodium [cytosol] + H+ [periplasm] => H+ [cytosol] + Sodium [periplasm]. Sodium transport out via proton antiport (cytoplasm to periplasm), encoded by AWOD_RS00210 [WP_045100863_1] or AWOD_RS12070 [WP_045102963_1] or AWOD_RS18070 [WP_045104097_1].
- Ammonium [periplasm] <=> Ammonium [cytosol]. Ammonia reversible transport (periplasm), spontaneous (no gene).
- Nitric oxide [periplasm] <=> Nitric oxide [cytosol]. NO transport (diffusion), spontaneous (no gene).
- O2 [periplasm] <=> O2 [cytosol]. O2 transport via diffusion (periplasm), spontaneous (no gene).
- ATP [cytosol] + H2O [cytosol] + Phosphate [periplasm] => ADP [cytosol] + H+ [cytosol] + 2 Phosphate [cytosol]. Phosphate transport via ABC system (uptake, periplasm) (EC 3.6.3.27), encoded by pstB [WP_045102750_1] and pstA [WP_045102751_1] and AWOD_RS10825 [WP_045102752_1] and AWOD_RS10830 [WP_045102753_1].
- ATP [cytosol] + H2O [cytosol] + Salmochelin-S4-Fe-III [periplasm] => ADP [cytosol] + H+ [cytosol] + Phosphate [cytosol] + Salmochelin-S4-Fe-III [cytosol]. Salmochelin S4 Fe III transport via ABC system periplasm, no gene assigned.
- Reduced riboflavin + 2 Salmochelin-S4-Fe-III => 2 Fe2+ + 2 H+ + Riboflavin + 2 Salmochelin-S4 in the cytosol. Salmochelin S4 Fe III reduction Fe III unloading, no gene assigned.
- H+ [periplasm] + Salmochelin-S4 [periplasm] => H+ [cytosol] + Salmochelin-S4 [extracellular space]. Salmochelin S4 transport secretion periplasm, no gene assigned.
- ATP [cytosol] + H2O [cytosol] + Sulfate [periplasm] => ADP [cytosol] + H+ [cytosol] + Phosphate [cytosol] + Sulfate [cytosol]. Sulfate transport via ABC system (periplasm) (EC 3.6.3.25), encoded by AWOD_RS15255 [WP_045103638_1] and modB [WP_045103639_1] and modC [WP_045103640_1].
- ATP [cytosol] + Cadmium [cytosol] + H2O [cytosol] => ADP [cytosol] + H+ [cytosol] + Phosphate [cytosol] + Cadmium [periplasm]. Cadmium (Cd+2) ABC transporter (periplasm) (EC 3.6.3.46), encoded by zntA [WP_045102297_1].
- Cadmium [periplasm] => Cadmium [cytosol]. Cadmium (+2) transport in via permease (no H+), no gene assigned.
- Cadmium [cytosol] + H+ [periplasm] => H+ [cytosol] + Cadmium [periplasm]. Cadmium (Cd+2) transport out via proton antiport (periplasm), encoded by AWOD_RS01305 [WP_045101064_1].
- ATP [cytosol] + Cu2+ [cytosol] + H2O [cytosol] => ADP [cytosol] + H+ [cytosol] + Phosphate [cytosol] + Cu2+ [periplasm]. Copper (Cu+2) ABC transporter (periplasm) (EC 3.6.3.4), encoded by zntA [WP_045102297_1].
- Cu2+ [periplasm] => Cu2+ [cytosol]. Copper transport in via permease (no H+), no gene assigned.
- H+ [periplasm] + Potassium [periplasm] => H+ [cytosol] + Potassium [cytosol]. Potassium transport in via proton symport (periplasm), encoded by AWOD_RS13550 [WP_045103211_1] or (AWOD_RS00135 [WP_045100850_1] and AWOD_RS13550 [WP_045103211_1]) or (AWOD_RS13550 [WP_045103211_1] and AWOD_RS15320 [WP_045103651_1]) or (AWOD_RS00135 [WP_045100850_1] and AWOD_RS13550 [WP_045103211_1] and AWOD_RS15320 [WP_045103651_1]).
- Potassium [cytosol] + H+ [periplasm] => H+ [cytosol] + Potassium [periplasm]. Potassium transport out via proton antiport (periplasm), encoded by AWOD_RS00210 [WP_045100863_1] or AWOD_RS12690 [WP_045103065_1] or AWOD_RS15060 [WP_045103605_1] or AWOD_RS18070 [WP_045104097_1].
- ATP [cytosol] + H2O [cytosol] + Nickel [cytosol] => ADP [cytosol] + H+ [cytosol] + Phosphate [cytosol] + Nickel [periplasm]. Nickle (Ni+2) ABC transporter (periplasm) (EC 3.6.3.24), encoded by zntA [WP_045102297_1].
- ATP [cytosol] + H2O [cytosol] + Nickel [periplasm] => ADP [cytosol] + H+ [cytosol] + Nickel [cytosol] + Phosphate [cytosol]. Nickel transport via ABC system (uptake, periplasm) (EC 3.6.3.24), no gene assigned.
- Nickel [cytosol] + H+ [periplasm] => H+ [cytosol] + Nickel [periplasm]. Nickle (Ni+2) transport out via proton antiport (periplasm), encoded by AWOD_RS01305 [WP_045101064_1].
- ATP [cytosol] + H2O [cytosol] + Zinc [cytosol] => ADP [cytosol] + H+ [cytosol] + Phosphate [cytosol] + Zinc [periplasm]. Zinc (Zn+2) ABC transporter, efflux (periplasm) (EC 3.6.3.5), encoded by zntA [WP_045102297_1].
- ATP [cytosol] + H2O [cytosol] + Zinc [periplasm] => ADP [cytosol] + H+ [cytosol] + Phosphate [cytosol] + Zinc [cytosol]. Zinc (Zn+2) transport via ABC system (periplasm) (EC 3.6.3.5), encoded by AWOD_RS04180 [WP_045101565_1] and AWOD_RS04185 [WP_045101566_1] and AWOD_RS04190 [WP_045101567_1].
- Zinc [cytosol] + H+ [periplasm] => H+ [cytosol] + Zinc [periplasm]. Zinc (Zn+2) transport out via proton antiport (periplasm), encoded by AWOD_RS01305 [WP_045101064_1].

Genes: arsC, AWOD_RS11840, zntA, AWOD_RS01305, AWOD_RS00160, AWOD_RS09930, AWOD_RS14730, AWOD_RS04210, AWOD_RS05570, AWOD_RS02285, AWOD_RS02290, AWOD_RS20085, AWOD_RS07985, fecD, AWOD_RS07995, fecB, AWOD_RS01865, AWOD_RS13550, AWOD_RS00135, AWOD_RS15320, AWOD_RS00210, AWOD_RS12690, AWOD_RS15060, AWOD_RS18070, AWOD_RS11000, AWOD_RS15255, modB, modC, AWOD_RS09070, nhaA, AWOD_RS12070, pstB, pstA, AWOD_RS10825, AWOD_RS10830, AWOD_RS04180, AWOD_RS04185, AWOD_RS04190